MapMan bin: Cell wall organisation > hemicellulose > heteromannan > modification and degradation > endo-beta-1,4-mannanase
Species: Vaccinium macrocarpon
Database: MapMan bin assignment (PLAZA 5.0)
Identifier: 21.2.3.2.2
Parent bin: Cell wall organisation > hemicellulose > heteromannan > modification and degradation

Genes assigned to this bin (10):
- vmacro08950
- vmacro09285
- vmacro11030
- vmacro12309
- vmacro14296
- vmacro17811
- vmacro17812
- vmacro20381
- vmacro21665
- vmacro23060
